Organism: Neobacillus cucumis. Proteins placed by automatic annotation (unreviewed entries).

Sub-pathway: CDP-diacylglycerol from sn-glycerol 3-phosphate
Step 3 of 3: phosphatidate cytidylyltransferase (EC 2.7.7.41). Genes: CVD27_08370 (A0A2N5HM36)
  a 1,2-diacyl-sn-glycero-3-phosphate + CTP + H(+) = a CDP-1,2-diacyl-sn-glycerol + diphosphate [RHEA:16229]

Pathway: CDP-diacylglycerol biosynthesis (phospholipid metabolism) in Neobacillus cucumis.
